Pyridoxal 5'-phosphate salvage in Flavobacterium frigoris PS1

Class: Cofactor metabolism. Proteins placed by automatic annotation (unreviewed entries).

Sub-pathway: pyridoxal 5'-phosphate from pyridoxine 5'-phosphate
Step 1 of 1: pyridoxal 5'-phosphate synthase (EC 1.4.3.5). Genes: pdxH (HJ01_02547, H7FSX3)
  pyridoxine 5'-phosphate + O2 = pyridoxal 5'-phosphate + H2O2 [RHEA:15149]
  pyridoxamine 5'-phosphate + O2 + H2O = pyridoxal 5'-phosphate + H2O2 + NH4(+) [RHEA:15817]
